(R)-pantothenate biosynthesis in Arcanobacterium phocae

Class: Cofactor biosynthesis. Proteins placed by automatic annotation (unreviewed entries).

Sub-pathway: (R)-pantoate from 3-methyl-2-oxobutanoate
Step 1 of 2: 3-methyl-2-oxobutanoate hydroxymethyltransferase (EC 2.1.2.11). Genes: panB (SAMN04489737_1520, A0A1H2LK87)
  (6R)-5,10-methylene-5,6,7,8-tetrahydrofolate + 3-methyl-2-oxobutanoate + H2O = 2-dehydropantoate + (6S)-5,6,7,8-tetrahydrofolate [RHEA:11824]

Sub-pathway: beta-alanine from L-aspartate
Step 1 of 1: aspartate 1-decarboxylase (EC 4.1.1.11). Genes: panD (SAMN04489737_0181, A0A1H2LB50)
  L-aspartate + H(+) = beta-alanine + CO2 [RHEA:19497]

Sub-pathway: (R)-pantothenate from (R)-pantoate and beta-alanine
Step 1 of 1: pantoate--beta-alanine ligase (AMP-forming) (EC 6.3.2.1). Genes: panC (SAMN04489737_0182, A0A1H2LAF0)
  (R)-pantoate + beta-alanine + ATP = (R)-pantothenate + AMP + diphosphate + H(+) [RHEA:10912]
